Plant reproduction > embryogenesis > regulatory protein (ZIX)
Cucumis sativus, MapMan bin assignment (MapMan store resource 536)

Identifier: 28.4.1
Parent bin: Plant reproduction > embryogenesis

Genes assigned to this bin (1):
- csav3_3g049900
